Organism: Solanum lycopersicum
Source: LycoCyc Gramene table (computationally predicted pathway/genome database)

Reaction steps:
1. a 5,10-methylenetetrahydrofolate + 3-methyl-2-oxobutanoate + H2O => 2-dehydropantoate + a tetrahydrofolate (EC 2.1.2.11)
   enzyme: ketopantoate hydroxymethyltransferase||3-methyl-2-oxobutanoate hydroxymethyltransferase, encoded by SGN-U565527
2. 2-dehydropantoate + NADPH + H+ => (R)-pantoate + NADP+ (EC 1.1.1.169)
   no enzyme is linked to this step in the database
3. β-alanine + (R)-pantoate + ATP => H+ + (R)-pantothenate + diphosphate + AMP (EC 6.3.2.1)
   enzyme: pantoate:β-alanine ligase, encoded by SGN-U569343
4. (R)-pantothenate + ATP => H+ + (R)-4'-phosphopantothenate + ADP (EC 2.7.1.33)
   enzyme: pantothenate kinase, encoded by SGN-U569615, SGN-U577271, SGN-U562680, SGN-U569613, SGN-U595380, SGN-U592106, SGN-U569612, SGN-U600698

Genes (10): SGN-U565527, SGN-U569343, SGN-U569615, SGN-U577271, SGN-U562680, SGN-U569613, SGN-U595380, SGN-U592106, SGN-U569612, SGN-U600698

This is the pathway pantothenate biosynthesis I

Identifier: PANTO-PWY
Synonyms: vitamin B5 biosynthesis
Pathway class: Phosphopantothenate Biosynthesis
Linked pathways: β-alanine -> β Alanine Biosynthesis; (R)-4'-phosphopantothenate -> coenzyme A biosynthesis; L-valine -> valine biosynthesis; (R)-4'-phosphopantothenate -> coenzyme A biosynthesis; 3-methyl-2-oxobutanoate -> valine biosynthesis
Evidence in the reference record: experimental

Summary (from the reference record of this pathway):
Pantothenate (vitamin B5) is the universal precursor for the synthesis of the 4'-phosphopantetheine moiety of coenzyme A and acyl carrier protein. Only plants and microorganisms can synthesize pantothenate de novo. In contrast to the bacterial biosynthesis of pantothenate (phosphopantothenate biosynthesis I), plant pathways for pantothenate formation are incomplete. Feeding studies in Pisum sativum leaf discs support the existence of a similar biosynthesis pathway of pantothenate via pantoate: when fed with [14C]valine, the radiolabel was incorporated into α-oxoisovalerate, oxopantoate and pantoate. A number of enzymes involved in pantothenate biosynthesis have recently been studied in Arabidopsis through complementation experiments using E.coli pantothenate biosynthetic mutants [PMID 14675432]. The origin of plant β-alanine is uncertain but appears to be different from that of bacteria which synthesize it from L-aspartate. Instead plants seem to produce β-alanine from a variety of other sources, like polyamines, uracil and propionate (see β-alanine biosynthesis II).
